Pathway: Aminobenzoate degradation - Deinococcus sonorensis
KEGG pathway dsc00627
Organism: Deinococcus sonorensis (Prokaryotes > Bacteria > Deinococcota > Deinococcus)
Derived from the reference map by orthology, which does not show that the pathway is active here.
Only part of this genome's gene assignments is listed here.
Class: Metabolism > Xenobiotics biodegradation and metabolism

Reactions:
  Benzoyl phosphate => Benzoate. Benzoyl phosphate + H2O <=> Benzoate + Orthophosphate (R01421, EC 3.6.1.7). Catalysed by acylphosphatase: ABOD76_14155.
  Benzamide => Benzoate. Benzamide + H2O <=> Benzoate + Ammonia (R05590, EC 3.5.1.4). Catalysed by amidase: ABOD76_02490, ABOD76_18665.
